Organism: Punica granatum
Source: MapMan bin assignment (PLAZA 5.0)

Elicitor peptide precursor (6):
PGR102G2114, PGR004G1153, PGR031G0107, PGR031G0147, PGR042G3911, PGR042G0890

MapMan bin: External stimuli response > damage
Identifier: 26.8
Parent bin: External stimuli response
Child terms with annotated genes: External stimuli response > damage > elicitor peptide precursor (proPEP) (6)
